Organism: Kluyvera genomosp. 2. Proteins placed by automatic annotation (unreviewed entries).

Member: enoyl-[acyl-carrier-protein] reductase (NADH) (EC 1.3.1.9). Genes: fabI (C8256_17615, A0A2T2XZ60)
  a 2,3-saturated acyl-[ACP] + NAD(+) = a (2E)-enoyl-[ACP] + NADH + H(+) [RHEA:10240]
Member: enoyl-[acyl-carrier-protein] reductase (NADH) (EC 1.3.1.9); trans-2-enoyl-CoA reductase (NAD(+)) (EC 1.3.1.44). Genes: fabV (C8256_19950, A0A2T2XXH1)
  a 2,3-saturated acyl-[ACP] + NAD(+) = a (2E)-enoyl-[ACP] + NADH + H(+) [RHEA:10240]
  a 2,3-saturated acyl-CoA + NAD(+) = a (2E)-enoyl-CoA + NADH + H(+) [RHEA:18177]
Member: beta-ketoacyl-[acyl-carrier-protein] synthase III (EC 2.3.1.180). Genes: fabH (C8256_10045, A0A2T2Y314)
  malonyl-[ACP] + acetyl-CoA + H(+) = 3-oxobutanoyl-[ACP] + CO2 + CoA [RHEA:12080]
Member: 3-hydroxyacyl-[acyl-carrier-protein] dehydratase (EC 4.2.1.59); trans-2-decenoyl-[acyl-carrier-protein] isomerase (EC 5.3.3.14). Genes: fabA (C8256_16995, A0A2T2XZG3)
  a (3R)-hydroxyacyl-[ACP] = a (2E)-enoyl-[ACP] + H2O [RHEA:13097]
  (3R)-hydroxydecanoyl-[ACP] = (2E)-decenoyl-[ACP] + H2O [RHEA:41860]
  (2E)-decenoyl-[ACP] = (3Z)-decenoyl-[ACP] [RHEA:23568]
Member: 3-oxoacyl-[acyl-carrier-protein] reductase (EC 1.1.1.100). Genes: C8256_10055 (A0A2T2Y2Z7)
  a (3R)-hydroxyacyl-[ACP] + NADP(+) = a 3-oxoacyl-[ACP] + NADPH + H(+) [RHEA:17397]
Member: beta-ketoacyl-[acyl-carrier-protein] synthase I (EC 2.3.1.41). Genes: C8256_01210 (A0A2T2Y7Y7)
  a fatty acyl-[ACP] + malonyl-[ACP] + H(+) = a 3-oxoacyl-[ACP] + holo-[ACP] + CO2 [RHEA:22836]
  (3Z)-decenoyl-[ACP] + malonyl-[ACP] + H(+) = 3-oxo-(5Z)-dodecenoyl-[ACP] + holo-[ACP] + CO2 [RHEA:54940]
Member: beta-ketoacyl-[acyl-carrier-protein] synthase I (EC 2.3.1.41); beta-ketoacyl-[acyl-carrier-protein] synthase II (EC 2.3.1.179). Genes: C8256_10065 (A0A2T2Y2Y5)
  a fatty acyl-[ACP] + malonyl-[ACP] + H(+) = a 3-oxoacyl-[ACP] + holo-[ACP] + CO2 [RHEA:22836]
  (9Z)-hexadecenoyl-[ACP] + malonyl-[ACP] + H(+) = 3-oxo-(11Z)-octadecenoyl-[ACP] + holo-[ACP] + CO2 [RHEA:55040]
Member: [acyl-carrier-protein] S-malonyltransferase (EC 2.3.1.39). Genes: fabD (C8256_10050, A0A2T2Y334), mdcH (C8256_06540, A0A2T2Y608)
  holo-[ACP] + malonyl-CoA = malonyl-[ACP] + CoA [RHEA:41792]
Other members. Genes: acpP (C8256_16675, A0A2T2XZ73), C8256_16735 (A0A2T2XZA5), C8256_16720 (A0A2T2XZD3), C8256_12835 (A0A2T2Y1Z9), acpP (C8256_10060, A0A2T2Y2Y3)

Pathway: fatty acid biosynthesis (lipid metabolism) in Kluyvera genomosp. 2.
